# Protein biosynthesis > organelle machinery > mitochondrial ribosome > large ribosomal subunit proteome > component mtRPL24

Organism: Utricularia gibba
Source: MapMan bin assignment (PLAZA 5.0)

Genes assigned to this bin (1):
- unitig_748.g8144

Identifier: 17.7.1.1.23
Parent bin: Protein biosynthesis > organelle machinery > mitochondrial ribosome > large ribosomal subunit proteome
